Glutathione biosynthesis in Kribbella kalugense

Class: Sulfur metabolism. Proteins placed by automatic annotation (unreviewed entries).

Sub-pathway: glutathione from L-cysteine and L-glutamate
Step 2 of 2: glutathione synthase (EC 6.3.2.3). Genes: gshB (EV650_6662, A0A4R7ZJA7)
  gamma-L-glutamyl-L-cysteine + glycine + ATP = glutathione + ADP + phosphate + H(+) [RHEA:13557]
